Organism: Panicum virgatum
Source: PlantRegMap (part 3 of 4)

Genes with the motif in their promoter, continued:
Pavir.9NG632900, Pavir.9KG544700, Pavir.3NG271500, Pavir.2NG364500, Pavir.7NG376100, Pavir.9NG310400, Pavir.9KG466100, Pavir.7NG266000, Pavir.5KG777200, Pavir.9NG663100, Pavir.5KG284000, Pavir.7NG364800, Pavir.8KG261800, Pavir.2KG315000, Pavir.6KG319100, Pavir.6NG198700, Pavir.5KG554300, Pavir.9NG674400, Pavir.9NG473700, Pavir.2KG051300, Pavir.1NG459900, Pavir.1NG037200, Pavir.7NG381100, Pavir.3NG051500, Pavir.7KG217700,
Pavir.5KG135800, Pavir.7KG151300, Pavir.8NG050600, Pavir.8KG286700, Pavir.8KG285600, Pavir.7KG377300, Pavir.5KG678100, Pavir.6NG001800, Pavir.1NG272300, Pavir.7NG050700, Pavir.3NG070700, Pavir.8NG296300, Pavir.4NG295500, Pavir.5NG270300, Pavir.1NG022700, Pavir.6NG121900, Pavir.4KG044700, Pavir.1KG280900, Pavir.2NG445300, Pavir.1NG543700, Pavir.7KG063100, Pavir.3KG340300, Pavir.5KG624500, Pavir.8KG146100, Pavir.2KG217800,
Pavir.8KG397800, Pavir.1NG180600, Pavir.4NG056600, Pavir.5KG389300, Pavir.3KG144400, Pavir.5NG350600, Pavir.8KG124100, Pavir.9KG447900, Pavir.9NG626200, Pavir.6NG132900, Pavir.1KG497700, Pavir.9KG157900, Pavir.7KG340500, Pavir.7KG231800, Pavir.7NG233200, Pavir.5KG258600, Pavir.8NG311700, Pavir.2KG449400, Pavir.5NG115900, Pavir.6NG016200, Pavir.5KG152200, Pavir.J231100, Pavir.8NG304400, Pavir.5KG514900, Pavir.2NG282700,
Pavir.J415100, Pavir.7NG297500, Pavir.5NG081700, Pavir.7KG298700, Pavir.5NG600700, Pavir.1KG369300, Pavir.3NG310700, Pavir.3KG516800, Pavir.7KG212300, Pavir.2NG197900, Pavir.5KG712400, Pavir.2NG494300, Pavir.1KG388500, Pavir.9NG446600, Pavir.6NG268400, Pavir.9KG329000, Pavir.7KG377000, Pavir.9NG301700, Pavir.5KG387300, Pavir.9NG539700, Pavir.2KG455600, Pavir.8KG340100, Pavir.3KG079500, Pavir.5NG140700, Pavir.3NG080300,
Pavir.6KG278800, Pavir.7KG070600, Pavir.7KG259700, Pavir.5KG423500, Pavir.9NG314000, Pavir.6KG249900, Pavir.2KG094700, Pavir.3NG025200, Pavir.2NG242300, Pavir.4KG064900, Pavir.1KG214600, Pavir.5NG013900, Pavir.8KG073900, Pavir.J749000, Pavir.8KG305600, Pavir.1KG126400, Pavir.9KG269900, Pavir.J057100, Pavir.5NG381500, Pavir.9NG837300, Pavir.7NG364400, Pavir.9KG161400, Pavir.9KG275700, Pavir.1NG456200, Pavir.2NG505600,
Pavir.7KG072900, Pavir.6KG098300, Pavir.2NG279800, Pavir.1KG470300, Pavir.4KG033700, Pavir.2NG591600, Pavir.9KG410200, Pavir.3KG059000, Pavir.1NG012000, Pavir.6KG362100, Pavir.9NG387900, Pavir.4NG225000, Pavir.7KG274800, Pavir.5KG649000, Pavir.5KG441200, Pavir.2KG086700, Pavir.9NG579900, Pavir.9NG758100, Pavir.5KG380900, Pavir.6NG310100, Pavir.8NG034800, Pavir.7NG177900, Pavir.2KG227500, Pavir.6NG315800, Pavir.3KG433700,
Pavir.2NG235800, Pavir.2KG070300, Pavir.2KG592400, Pavir.2NG043600, Pavir.5NG537300, Pavir.9NG556900, Pavir.9KG586300, Pavir.1KG239800, Pavir.1KG062600, Pavir.3KG097100, Pavir.2NG344800, Pavir.7NG341800, Pavir.1NG433900, Pavir.5NG222100, Pavir.8KG338900, Pavir.3KG569700, Pavir.3KG320200, Pavir.7NG110400, Pavir.6NG371700, Pavir.5KG422900, Pavir.6KG302300, Pavir.7KG297900, Pavir.1NG082100, Pavir.7NG258900, Pavir.1KG127700,
Pavir.2NG251900, Pavir.3KG201100, Pavir.3KG469100, Pavir.9KG353400, Pavir.8KG365900, Pavir.5NG548600, Pavir.4KG250000, Pavir.J431200, Pavir.5KG228500, Pavir.7NG367000, Pavir.7NG412400, Pavir.9NG455800, Pavir.8KG227000, Pavir.3KG064900, Pavir.6KG052400, Pavir.2NG350900, Pavir.6KG193600, Pavir.2NG247300, Pavir.9KG048200, Pavir.4KG405600, Pavir.7KG392900, Pavir.6KG410600, Pavir.8NG268400, Pavir.5KG227500, Pavir.2NG277900,
Pavir.3KG214100, Pavir.9KG464500, Pavir.5NG516800, Pavir.9KG230000, Pavir.6KG369400, Pavir.2KG090500, Pavir.6KG241200, Pavir.9NG673700, Pavir.7KG013900, Pavir.9NG498400, Pavir.J012400, Pavir.3KG410200, Pavir.8KG279400, Pavir.3NG239100, Pavir.6KG305200, Pavir.J741100, Pavir.5KG047900, Pavir.5KG395100, Pavir.7NG175200, Pavir.6NG332900, Pavir.9KG628400, Pavir.1NG510500, Pavir.7KG294800, Pavir.6KG376700, Pavir.5KG115100,
Pavir.4NG020200, Pavir.4KG066400, Pavir.3NG116700, Pavir.7KG423400, Pavir.2KG565000, Pavir.J679100, Pavir.3NG254400, Pavir.5KG080800, Pavir.2KG467500, Pavir.2NG499800, Pavir.7NG242300, Pavir.9KG599600, Pavir.6NG281900, Pavir.J614300, Pavir.5NG090100, Pavir.2NG097400, Pavir.3NG243100, Pavir.6KG053100, Pavir.9NG847400, Pavir.5KG088600, Pavir.6NG167100, Pavir.1NG194600, Pavir.2KG059800, Pavir.4NG138200, Pavir.9NG553100,
Pavir.9KG023300, Pavir.9KG431000, Pavir.9NG671400, Pavir.4KG289500, Pavir.3KG044000, Pavir.8NG273300, Pavir.8NG110600, Pavir.5NG114500, Pavir.6NG128100, Pavir.8KG248400, Pavir.9NG427800, Pavir.8KG055700, Pavir.8KG080200, Pavir.9KG299600, Pavir.2NG200900, Pavir.5KG762700, Pavir.7KG288400, Pavir.2NG123400, Pavir.5KG139400, Pavir.5NG221900, Pavir.5KG577100, Pavir.3KG229100, Pavir.8NG069500, Pavir.9KG578900, Pavir.9KG119600,
Pavir.2NG052900, Pavir.3NG113400, Pavir.2KG404100, Pavir.2KG243100, Pavir.8NG077000, Pavir.1NG191900, Pavir.9KG588400, Pavir.4NG160300, Pavir.2KG382500, Pavir.6KG087300, Pavir.J619100, Pavir.3KG557600, Pavir.7KG061100, Pavir.J142000, Pavir.6NG228600, Pavir.5KG033400, Pavir.6NG215200, Pavir.1KG200500, Pavir.4KG400500, Pavir.2NG004000, Pavir.4KG118500, Pavir.5KG100100, Pavir.3NG216300, Pavir.2NG631900, Pavir.8KG115000,
Pavir.9NG137400, Pavir.9NG202800, Pavir.4NG238000, Pavir.9KG381500, Pavir.7NG084500, Pavir.5KG741800, Pavir.J371500, Pavir.3NG076300, Pavir.8KG079500, Pavir.8KG005500, Pavir.6NG056200, Pavir.5NG155100, Pavir.2NG436300, Pavir.J064300, Pavir.J111300, Pavir.5KG427700, Pavir.7NG336500, Pavir.5KG173600, Pavir.6NG213900, Pavir.3NG056600, Pavir.3NG035800, Pavir.5KG227300, Pavir.2KG119200, Pavir.7KG112900, Pavir.4NG242000,
Pavir.9KG307900, Pavir.5KG311900, Pavir.J055700, Pavir.2KG351700, Pavir.5KG434300, Pavir.5NG110700, Pavir.4NG178100, Pavir.3NG137500, Pavir.5KG561100, Pavir.6KG383400, Pavir.2KG537100, Pavir.8KG241700, Pavir.8NG168100, Pavir.2NG033300, Pavir.8NG064800, Pavir.5NG380400, Pavir.4NG082000, Pavir.J498800, Pavir.4NG340700, Pavir.2NG150100, Pavir.9KG241200, Pavir.1KG317600, Pavir.4KG141000, Pavir.6NG204500, Pavir.5KG659900,
Pavir.5KG294300, Pavir.1NG332200, Pavir.5NG222500, Pavir.2KG581000, Pavir.1NG481700, Pavir.8NG081600, Pavir.2KG042100, Pavir.4KG046700, Pavir.2NG001800, Pavir.9NG467100, Pavir.2KG568500, Pavir.9NG297700, Pavir.8NG063000, Pavir.5NG230700, Pavir.3KG087300, Pavir.7KG103400, Pavir.5NG520500, Pavir.2KG377800, Pavir.5KG072900, Pavir.2KG131600, Pavir.J132800, Pavir.1NG347300, Pavir.2NG538300, Pavir.7NG175600, Pavir.J538500,
Pavir.5NG559100, Pavir.7NG267200, Pavir.9NG412100, Pavir.5NG144200, Pavir.2NG549800, Pavir.7NG136000, Pavir.6KG343800, Pavir.9NG425100, Pavir.7KG128800, Pavir.2NG181400, Pavir.2NG422400, Pavir.9KG308400, Pavir.2KG102900, Pavir.9NG355700, Pavir.1NG463900, Pavir.8NG111900, Pavir.2NG528800, Pavir.2NG225800, Pavir.5KG753200, Pavir.1NG092000, Pavir.6KG319500, Pavir.1NG396800, Pavir.6KG127400, Pavir.1KG106800, Pavir.6KG170000,
Pavir.5NG646700, Pavir.4NG044100, Pavir.1KG467300, Pavir.9KG409900, Pavir.J483900, Pavir.J423200, Pavir.9NG537600, Pavir.7KG133500, Pavir.2NG121100, Pavir.3KG539600, Pavir.9NG296500, Pavir.J191400, Pavir.5NG344400, Pavir.1KG205700, Pavir.9NG597700, Pavir.5KG610500, Pavir.5NG152400, Pavir.3NG282900, Pavir.8KG219100, Pavir.7NG043900, Pavir.3KG407200, Pavir.1NG451700, Pavir.3KG478500, Pavir.6NG077200, Pavir.6KG048700,
Pavir.9NG336500, Pavir.9NG300200, Pavir.6NG247100, Pavir.5KG316600, Pavir.2KG420100, Pavir.9NG574500, Pavir.6KG292400, Pavir.7KG007100, Pavir.5KG567400, Pavir.8NG117900, Pavir.6KG001700, Pavir.4NG019000, Pavir.5KG474000, Pavir.1KG084800, Pavir.9NG641300, Pavir.7NG237100, Pavir.7NG128700, Pavir.2NG313100, Pavir.1NG200600, Pavir.5NG585700, Pavir.9KG495000, Pavir.J600100, Pavir.7KG403000, Pavir.4NG095200, Pavir.5NG435300,
Pavir.1NG451100, Pavir.1KG254000, Pavir.3KG257700, Pavir.4NG054300, Pavir.5KG334500, Pavir.4NG032300, Pavir.5KG457600, Pavir.7NG244200, Pavir.5KG578400, Pavir.J188300, Pavir.1NG153900, Pavir.7NG194200, Pavir.7NG434600, Pavir.2NG429800, Pavir.9NG269200, Pavir.9KG030900, Pavir.6NG168500, Pavir.5NG419900, Pavir.5KG065700, Pavir.2KG569100, Pavir.4NG215100, Pavir.6NG034500, Pavir.1KG391700, Pavir.2NG300100, Pavir.2NG394500,
Pavir.4KG300100, Pavir.1KG158800, Pavir.6KG382800, Pavir.5NG556300, Pavir.9KG225200, Pavir.8NG137700, Pavir.1KG282700, Pavir.5NG078400, Pavir.5NG477700, Pavir.5NG126100, Pavir.6NG205500, Pavir.2NG187300, Pavir.3KG178400, Pavir.5NG456900, Pavir.4NG333600, Pavir.1KG018100, Pavir.8NG091000, Pavir.6NG187900, Pavir.2NG122700, Pavir.2KG565500, Pavir.6KG243000, Pavir.5NG157200, Pavir.5NG578000, Pavir.1NG071200, Pavir.9NG454600,
Pavir.1KG106400, Pavir.8KG251300, Pavir.1KG242900, Pavir.7NG261800, Pavir.1KG426800, Pavir.2NG620800, Pavir.J371400, Pavir.9KG368300, Pavir.8KG298800, Pavir.4KG103100, Pavir.8KG126600, Pavir.1KG181700, Pavir.5KG736200, Pavir.8NG036900, Pavir.5KG467100, Pavir.2NG408700, Pavir.7KG270000, Pavir.3NG041400, Pavir.9KG529800, Pavir.5KG353600, Pavir.5KG666300, Pavir.3KG331100, Pavir.9NG769100, Pavir.2KG438000, Pavir.1KG115300,
Pavir.8NG341700, Pavir.6KG036500, Pavir.3NG019900, Pavir.7NG353900, Pavir.4KG041600, Pavir.8NG298200, Pavir.J462500, Pavir.2KG387000, Pavir.1NG506500, Pavir.8KG255000, Pavir.4NG040800, Pavir.7NG159900, Pavir.4KG012400, Pavir.9NG468000, Pavir.5KG698400, Pavir.5KG298600, Pavir.7KG169200, Pavir.3NG159600, Pavir.2NG249800, Pavir.3KG540600, Pavir.3KG311000, Pavir.5KG442000, Pavir.7NG285600, Pavir.4KG107900, Pavir.6KG280500,
Pavir.1NG387200, Pavir.9KG136200, Pavir.6KG100400, Pavir.1NG469800, Pavir.7KG410800, Pavir.J780700, Pavir.4NG136700, Pavir.4KG023200, Pavir.J461600, Pavir.7NG374000, Pavir.9KG512200, Pavir.9KG046800, Pavir.8KG205400, Pavir.7NG402200, Pavir.9NG680500, Pavir.7KG142600, Pavir.5KG118300, Pavir.9NG644100, Pavir.8NG267200, Pavir.4NG275100, Pavir.2NG133800, Pavir.J171100, Pavir.3KG314200, Pavir.2KG471500, Pavir.4KG065600,
Pavir.4KG097300, Pavir.5NG430500, Pavir.5KG712200, Pavir.4NG215400, Pavir.5NG618700, Pavir.5KG540500, Pavir.2KG489700, Pavir.6NG094000, Pavir.6NG113900, Pavir.9KG631900, Pavir.6KG029700, Pavir.8KG331700, Pavir.9NG239800, Pavir.6KG220000, Pavir.8KG379400, Pavir.5NG207800, Pavir.6KG223100, Pavir.3NG289400, Pavir.5NG352700, Pavir.8NG333100, Pavir.8KG319000, Pavir.9NG480400, Pavir.4NG188600, Pavir.2NG309400, Pavir.2KG134200,
Pavir.5KG196900, Pavir.J543900, Pavir.2NG126900, Pavir.8KG251600, Pavir.4KG339600, Pavir.3KG185100, Pavir.7KG154700, Pavir.5KG687400, Pavir.8NG029200, Pavir.1NG321100, Pavir.5NG019500, Pavir.3KG139100, Pavir.7NG244300, Pavir.7KG375800, Pavir.2NG608700, Pavir.1NG325300, Pavir.1NG302200, Pavir.6KG213200, Pavir.1KG400500, Pavir.7KG044600, Pavir.4KG275200, Pavir.6KG053000, Pavir.5KG394400, Pavir.9NG422800, Pavir.7KG402400,
Pavir.3NG130300, Pavir.8NG050100, Pavir.6NG212700, Pavir.4NG215300, Pavir.2NG176800, Pavir.6KG226000, Pavir.5KG747600, Pavir.8KG391500, Pavir.3NG286000, Pavir.6KG327700, Pavir.4NG339800, Pavir.5NG265600, Pavir.5KG169500, Pavir.8NG275600, Pavir.1KG533200, Pavir.4NG225500, Pavir.9NG083800, Pavir.1KG537500, Pavir.5NG557000, Pavir.2NG041200, Pavir.3KG248100, Pavir.4NG029500, Pavir.4NG228700, Pavir.5NG257500, Pavir.9NG096600,
Pavir.4KG132300, Pavir.6KG355000, Pavir.3KG094100, Pavir.7NG298800, Pavir.9NG611600, Pavir.6KG149500, Pavir.2NG489500, Pavir.6KG285900, Pavir.9KG502000, Pavir.7NG268200, Pavir.J781600, Pavir.9KG378400, Pavir.5KG574700, Pavir.6KG204300, Pavir.2KG293300, Pavir.9KG024100, Pavir.6KG129500, Pavir.J249600, Pavir.3NG164100, Pavir.2NG552400, Pavir.1NG015100, Pavir.6NG222700, Pavir.1NG456300, Pavir.9KG405200, Pavir.1NG503800,
Pavir.9NG132000, Pavir.9NG086600, Pavir.2KG416200, Pavir.2KG077200, Pavir.9NG815800, Pavir.5KG537700, Pavir.8NG355700, Pavir.9NG427000, Pavir.8KG326800, Pavir.5NG594600, Pavir.3KG114000, Pavir.8KG171200, Pavir.1KG446900, Pavir.8KG134500, Pavir.9KG053000, Pavir.8NG110000, Pavir.3NG149500, Pavir.4KG018200, Pavir.2NG469400, Pavir.3KG334600, Pavir.9NG538100, Pavir.4NG217400, Pavir.5NG090500, Pavir.5KG020000, Pavir.2NG560900,
Pavir.7NG101500, Pavir.4KG157300, Pavir.1NG282800, Pavir.8KG216400, Pavir.7NG131800, Pavir.2KG476500, Pavir.3KG426900, Pavir.2NG515400, Pavir.2KG201200, Pavir.2NG087600, Pavir.5NG621300, Pavir.1KG136200, Pavir.1KG126800, Pavir.5NG317400, Pavir.7NG139000, Pavir.5KG316500, Pavir.7NG276100, Pavir.9NG291800, Pavir.7KG099100, Pavir.7NG020900, Pavir.5NG562100, Pavir.7KG033200, Pavir.2KG504600, Pavir.8KG066100, Pavir.5KG160200,
Pavir.9KG389200, Pavir.4KG121100, Pavir.1NG559600, Pavir.8NG113200, Pavir.6NG275800, Pavir.9NG009700, Pavir.5KG206900, Pavir.1NG181000, Pavir.9KG385100, Pavir.4KG209400, Pavir.5KG627000, Pavir.5NG515700, Pavir.3NG212100, Pavir.3NG197000, Pavir.1KG434700, Pavir.5KG017600, Pavir.9NG203300, Pavir.1KG136400, Pavir.5NG089400, Pavir.5NG644800, Pavir.9NG307600, Pavir.7NG326000, Pavir.5NG283100, Pavir.1KG249900, Pavir.2NG421900,
Pavir.5NG041800, Pavir.7NG270200, Pavir.6KG237200, Pavir.4NG234300, Pavir.8KG374500, Pavir.2NG019900, Pavir.3KG387000, Pavir.2NG437200, Pavir.6KG031400, Pavir.2NG016400, Pavir.9NG564100, Pavir.9NG556800, Pavir.7NG189900, Pavir.4KG317200, Pavir.5NG471400, Pavir.9KG027900, Pavir.2KG494700, Pavir.8KG241500, Pavir.6NG109700, Pavir.8KG133700, Pavir.3NG225400, Pavir.8KG034000, Pavir.4KG060900, Pavir.7KG111400, Pavir.8KG272100,
Pavir.5KG113500, Pavir.J765600, Pavir.2NG103500, Pavir.8KG281000, Pavir.8NG145100, Pavir.J388000, Pavir.8KG355200, Pavir.8NG081300, Pavir.2NG345400, Pavir.2NG220300, Pavir.5KG592400, Pavir.2KG023000, Pavir.2KG565200, Pavir.7KG421900, Pavir.1KG200000, Pavir.8NG109700, Pavir.3KG500900, Pavir.7KG380600, Pavir.1KG032600, Pavir.1KG530700, Pavir.J172100, Pavir.7NG281100, Pavir.1NG117500, Pavir.5NG618400, Pavir.1NG511400,
Pavir.8KG176000, Pavir.1NG036800, Pavir.4NG005700, Pavir.3NG110200, Pavir.J496900, Pavir.J287000, Pavir.9NG432600, Pavir.J504900, Pavir.1NG539600, Pavir.9KG604800, Pavir.1KG473900, Pavir.5KG650300, Pavir.8KG038100, Pavir.5KG682000, Pavir.7NG265700, Pavir.8KG192600, Pavir.1NG203700, Pavir.9NG504900, Pavir.6NG184400, Pavir.5KG492200, Pavir.5NG072000, Pavir.1KG174800, Pavir.9NG720500, Pavir.1KG240400, Pavir.9KG388600,
Pavir.1KG401100, Pavir.1KG356500, Pavir.9NG180900, Pavir.9NG377300, Pavir.6NG007400, Pavir.8NG303400, Pavir.3NG242700, Pavir.5NG405800, Pavir.9NG440800, Pavir.9KG161200, Pavir.8NG103800, Pavir.2KG258700, Pavir.4KG147000, Pavir.2NG634400, Pavir.5NG126200, Pavir.6NG181700, Pavir.6NG011200, Pavir.7NG284400, Pavir.8KG088200, Pavir.7KG186000, Pavir.5KG431000, Pavir.8NG019300, Pavir.6KG293900, Pavir.1NG308200, Pavir.9KG151100,
Pavir.7NG400700, Pavir.3KG043700, Pavir.3NG295900, Pavir.7NG075000, Pavir.9KG051900, Pavir.9NG106800, Pavir.7KG211700, Pavir.1NG086600, Pavir.5KG508600, Pavir.9KG125200, Pavir.4KG046300, Pavir.9KG259600, Pavir.2KG154600, Pavir.J756700, Pavir.6KG269400, Pavir.3KG496700, Pavir.1NG083400, Pavir.1KG045600, Pavir.1KG280200, Pavir.9NG538200, Pavir.1KG408300, Pavir.4KG251700, Pavir.3NG291500, Pavir.6NG110700, Pavir.6NG205400,
Pavir.4NG317100, Pavir.1KG404700, Pavir.7NG125300, Pavir.1KG097100, Pavir.3NG077300, Pavir.1NG380300, Pavir.4NG201800, Pavir.6KG104100, Pavir.3KG325100, Pavir.3NG233500, Pavir.9KG227800, Pavir.9NG788900, Pavir.5NG559000, Pavir.3KG565200, Pavir.7KG272700, Pavir.9NG386300, Pavir.2NG111800, Pavir.5KG026300, Pavir.8NG034900, Pavir.3KG491000, Pavir.3NG108800, Pavir.9NG315700, Pavir.J704400, Pavir.2KG188700, Pavir.6NG144000,
Pavir.5KG337200, Pavir.1NG361300, Pavir.3KG051700, Pavir.2KG494600, Pavir.5NG300000, Pavir.8KG244900, Pavir.2KG416700, Pavir.2KG139800, Pavir.9KG539900, Pavir.6NG316500, Pavir.9KG531000, Pavir.9NG811600, Pavir.7KG306400, Pavir.9KG557600, Pavir.9NG722700, Pavir.9NG469800, Pavir.6NG007500, Pavir.3KG135700, Pavir.8KG182800, Pavir.2NG064000, Pavir.4KG236600, Pavir.9NG015200, Pavir.7KG414400, Pavir.2NG174200, Pavir.5KG442600,
Pavir.9KG532800, Pavir.8NG351900, Pavir.5KG030100, Pavir.8NG065500, Pavir.1KG500400, Pavir.9KG086300, Pavir.9NG468900, Pavir.5KG061300, Pavir.8NG200700, Pavir.4KG368200, Pavir.5NG559700, Pavir.9KG271100, Pavir.3KG212100, Pavir.1NG347800, Pavir.6KG199800, Pavir.4KG262400, Pavir.J454000, Pavir.7KG087200, Pavir.7NG082100, Pavir.3KG392800, Pavir.2NG597500, Pavir.7NG089200, Pavir.3NG047100, Pavir.1KG374400, Pavir.9NG018400,
Pavir.3KG401100, Pavir.8KG236600, Pavir.4NG064600, Pavir.4KG294100, Pavir.8KG156300, Pavir.5NG060000, Pavir.J320500, Pavir.8KG257800, Pavir.8NG075300, Pavir.9KG047000, Pavir.3NG161400, Pavir.4NG151200, Pavir.1KG487000, Pavir.5KG493500, Pavir.4KG038300, Pavir.1NG009200, Pavir.9KG214100, Pavir.9NG213300, Pavir.3KG366900, Pavir.6KG090400, Pavir.6KG240600, Pavir.1KG177800, Pavir.7KG255300, Pavir.J320100, Pavir.4KG202400,
Pavir.3KG019300, Pavir.9KG252100, Pavir.2KG271600, Pavir.2NG498500, Pavir.5NG337400, Pavir.J362500, Pavir.4NG121000, Pavir.5KG500700, Pavir.8KG004400, Pavir.9NG651300, Pavir.3NG055300, Pavir.9NG701800, Pavir.8KG301800, Pavir.7KG197200, Pavir.6KG414000, Pavir.4KG082600, Pavir.5KG257400, Pavir.1NG076400, Pavir.6NG201500, Pavir.6NG239200, Pavir.5NG549900, Pavir.6KG377600, Pavir.7KG255100, Pavir.5NG292700, Pavir.9NG015700,
Pavir.J694900, Pavir.2KG227700, Pavir.4KG093800, Pavir.1NG198500, Pavir.9KG487700, Pavir.8NG307600, Pavir.4KG005300, Pavir.3NG186600, Pavir.1KG162700, Pavir.5KG301200, Pavir.8KG198100, Pavir.6KG057700, Pavir.3KG545700, Pavir.1KG387500, Pavir.1NG480100, Pavir.J589100, Pavir.9NG718000, Pavir.5NG158500, Pavir.6KG072800, Pavir.2KG417800, Pavir.5NG122900, Pavir.7KG350200, Pavir.6NG251000, Pavir.2KG448900, Pavir.8KG365300,
Pavir.9NG599100, Pavir.9NG083600, Pavir.9KG428200, Pavir.6KG019500, Pavir.8NG132700, Pavir.7NG214300, Pavir.5NG143000, Pavir.8KG003800, Pavir.3KG451600, Pavir.4NG127400, Pavir.3KG008500, Pavir.J608200, Pavir.J261700, Pavir.3KG481100, Pavir.9NG391400, Pavir.9NG569800, Pavir.4KG001200, Pavir.8KG075300, Pavir.9KG463200, Pavir.5KG014600, Pavir.2NG022000, Pavir.2NG186900, Pavir.4NG164700, Pavir.6KG176100, Pavir.1NG166900,
Pavir.2NG354900, Pavir.3KG337000, Pavir.4NG140500, Pavir.8KG324300, Pavir.5NG302700, Pavir.9NG055100, Pavir.9NG614800, Pavir.9NG168300, Pavir.J762800, Pavir.9NG071900, Pavir.4KG108300, Pavir.2KG545600, Pavir.3NG274500, Pavir.1NG363700, Pavir.5KG417900, Pavir.5KG566500, Pavir.9NG521500, Pavir.7KG208800, Pavir.5NG544400, Pavir.4KG029000, Pavir.3KG213500, Pavir.5NG187700, Pavir.3KG458400, Pavir.3NG298300, Pavir.3NG208800,
Pavir.8KG236000, Pavir.5NG434000, Pavir.8NG348900, Pavir.6NG193500, Pavir.5NG251500, Pavir.5NG076400, Pavir.5KG648200, Pavir.9NG433600, Pavir.J084500, Pavir.2KG375600, Pavir.2NG171900, Pavir.4NG072100, Pavir.9KG492400, Pavir.7KG433000, Pavir.3KG486200, Pavir.2KG142100, Pavir.7NG357900, Pavir.8NG183000, Pavir.1NG045700, Pavir.3NG105000, Pavir.3KG343500, Pavir.6KG136400, Pavir.7KG044500, Pavir.5KG696800, Pavir.5KG309200,
Pavir.9KG491600, Pavir.6NG189700, Pavir.9KG265500, Pavir.6KG350400, Pavir.5NG584800, Pavir.8KG334400, Pavir.7KG022000, Pavir.6KG376000, Pavir.3KG547000, Pavir.3KG317900, Pavir.2NG470800, Pavir.5KG397400, Pavir.7NG280200, Pavir.2KG483400, Pavir.8KG316500, Pavir.9KG178800, Pavir.J250100, Pavir.2KG070800, Pavir.2KG467800, Pavir.5KG108700, Pavir.9NG009100, Pavir.6KG163300, Pavir.1KG396000, Pavir.6KG272700, Pavir.8KG240300,
Pavir.6NG198800, Pavir.J040000, Pavir.6KG077800, Pavir.9NG227000, Pavir.1NG410200, Pavir.J409800, Pavir.1KG355300, Pavir.6KG351000, Pavir.7NG400900, Pavir.7NG418000, Pavir.7NG036000, Pavir.8NG059100, Pavir.J045500, Pavir.9NG560900, Pavir.2NG439200, Pavir.6KG248900, Pavir.7KG061600, Pavir.1KG263400, Pavir.9KG267400, Pavir.8KG213300, Pavir.7NG145000, Pavir.3NG230000, Pavir.9NG200800, Pavir.8KG108300, Pavir.5NG346000,
Pavir.6NG337100, Pavir.7NG070500, Pavir.5NG245100, Pavir.5NG496900, Pavir.2NG247400, Pavir.8KG149700, Pavir.5KG254800, Pavir.9NG168500, Pavir.3NG275300, Pavir.7NG381600, Pavir.8KG172600, Pavir.8NG288500, Pavir.1NG113000, Pavir.3KG538400, Pavir.4NG228900, Pavir.4NG153600, Pavir.7KG232700, Pavir.5KG217300, Pavir.8KG173100, Pavir.5KG621900, Pavir.4KG122100, Pavir.5NG286000, Pavir.2NG643800, Pavir.9KG588600, Pavir.6NG032800,
Pavir.5NG218100, Pavir.7NG287600, Pavir.3NG251000, Pavir.5NG358300, Pavir.2KG260900, Pavir.2NG062600, Pavir.5KG774200, Pavir.2KG544600, Pavir.1NG232100, Pavir.5KG118900, Pavir.9NG084600, Pavir.1KG181800, Pavir.5KG035700, Pavir.4KG020600, Pavir.2NG555700, Pavir.9KG337500, Pavir.9KG064600, Pavir.5KG384000, Pavir.5KG567100, Pavir.5KG647000, Pavir.9NG404200, Pavir.5NG227900, Pavir.7KG363500, Pavir.9KG381200, Pavir.5KG312400,
Pavir.5KG395500, Pavir.1NG369600, Pavir.4KG041100, Pavir.6KG391200, Pavir.7NG260200, Pavir.2NG062800, Pavir.9KG333600, Pavir.9KG369000, Pavir.3KG111500, Pavir.8KG311900, Pavir.4NG164900, Pavir.5KG477600, Pavir.5KG427500, Pavir.7KG011200, Pavir.5NG334800, Pavir.2KG042200, Pavir.2KG470100, Pavir.J451800, Pavir.7NG025500, Pavir.2KG037700, Pavir.J743800, Pavir.1KG360500, Pavir.8NG089400, Pavir.9KG595200, Pavir.3KG067200,
Pavir.2NG313200, Pavir.9KG224500, Pavir.2KG416500, Pavir.4KG165000, Pavir.4NG190000, Pavir.5KG215400, Pavir.2KG402200, Pavir.1NG119400, Pavir.1NG292000, Pavir.3KG312000, Pavir.8NG107100, Pavir.7NG253800, Pavir.8NG238500, Pavir.2KG458600, Pavir.9NG565300, Pavir.4KG402600, Pavir.6NG155900, Pavir.1KG131900, Pavir.4NG052600, Pavir.1KG214400, Pavir.J576400, Pavir.9NG514000, Pavir.2KG069900, Pavir.4NG107600, Pavir.2NG587800,
Pavir.8KG395400, Pavir.J548300, Pavir.5KG174000, Pavir.5NG005700, Pavir.5KG652400, Pavir.8NG000800, Pavir.1KG342200, Pavir.7KG390700, Pavir.7KG040200, Pavir.1NG039200, Pavir.2NG577800, Pavir.8KG075100, Pavir.9NG454000, Pavir.8NG346100, Pavir.3KG147000, Pavir.7KG092000, Pavir.1NG240900, Pavir.5KG021500, Pavir.9NG152800, Pavir.8KG135800, Pavir.1NG374200, Pavir.7KG135300, Pavir.2NG429700, Pavir.2NG027900, Pavir.5KG697400,
Pavir.5KG259500, Pavir.1KG367300, Pavir.5KG244200, Pavir.5KG263300, Pavir.4NG134700, Pavir.5KG217200, Pavir.8NG255300, Pavir.1KG173400, Pavir.5KG426400, Pavir.2KG441100, Pavir.4NG276500, Pavir.6KG281800, Pavir.7NG032000, Pavir.9KG218500, Pavir.9KG351800, Pavir.1KG249000, Pavir.5NG616100, Pavir.2KG506400, Pavir.2NG191800, Pavir.4NG338900, Pavir.1NG053800, Pavir.1KG136300, Pavir.1NG562600, Pavir.2NG229100, Pavir.2KG311900,
Pavir.5KG042700, Pavir.8KG355100, Pavir.9KG291300, Pavir.9NG275600, Pavir.2KG040600, Pavir.5KG444600, Pavir.3KG419400, Pavir.3KG376600, Pavir.5NG134200, Pavir.2KG279400, Pavir.7NG145700, Pavir.1KG018000, Pavir.5KG383800, Pavir.4KG019100, Pavir.7NG427300, Pavir.6NG288900, Pavir.3NG277500, Pavir.2KG078600, Pavir.6NG231200, Pavir.4KG009100, Pavir.8KG203500, Pavir.2NG236400, Pavir.2KG529600, Pavir.3KG095900, Pavir.6KG094800,
Pavir.7NG104800, Pavir.7NG114700, Pavir.7NG090900, Pavir.2KG057500, Pavir.6KG163700, Pavir.2KG331500, Pavir.3KG324100, Pavir.3KG441500, Pavir.7NG014200, Pavir.J697500, Pavir.9NG056900, Pavir.2NG102200, Pavir.9NG549600, Pavir.3KG293700, Pavir.2NG105300, Pavir.3KG448000, Pavir.J186700, Pavir.5NG046500, Pavir.5KG609300, Pavir.3KG324400, Pavir.5NG214000, Pavir.4KG058100, Pavir.6NG203600, Pavir.3KG475300, Pavir.J650900,
Pavir.4KG256600, Pavir.1KG094200, Pavir.6KG274500, Pavir.1KG392900, Pavir.1NG107800, Pavir.4NG199600, Pavir.9KG167100, Pavir.5NG555300, Pavir.2KG297300, Pavir.7KG070000, Pavir.8NG304100, Pavir.2KG388700, Pavir.4KG054300, Pavir.4NG062100, Pavir.8NG355000, Pavir.6NG067900, Pavir.5NG235100, Pavir.4KG017300, Pavir.7NG342100, Pavir.7NG381000, Pavir.8NG077300, Pavir.J642100, Pavir.7KG157300, Pavir.2KG250300, Pavir.3NG062700,
Pavir.3KG079400, Pavir.1KG471400, Pavir.9KG311000, Pavir.4NG315700, Pavir.2NG098600, Pavir.9NG841800, Pavir.7KG331100, Pavir.3NG015700, Pavir.9KG542200, Pavir.1NG404100, Pavir.3NG099500, Pavir.6NG179200, Pavir.4NG259500, Pavir.7KG006700, Pavir.5NG628700, Pavir.9NG659500, Pavir.9NG200400, Pavir.3KG300600, Pavir.J209400, Pavir.2NG249900, Pavir.7KG273600, Pavir.9NG813300, Pavir.3NG196700, Pavir.6KG214900, Pavir.5NG423600,
Pavir.3NG267400, Pavir.9NG340500, Pavir.1NG118700, Pavir.3KG207000, Pavir.9NG317900, Pavir.9NG505600, Pavir.3KG240600, Pavir.3KG334400, Pavir.3KG347300, Pavir.6KG304600, Pavir.9NG514100, Pavir.2NG330100, Pavir.7NG292200, Pavir.9KG118800, Pavir.2KG131400, Pavir.6KG390100, Pavir.J520100, Pavir.7KG019100, Pavir.1NG031200, Pavir.5KG166200, Pavir.1KG250900, Pavir.3NG146300, Pavir.4KG026000, Pavir.7KG392800, Pavir.1KG432100,
Pavir.7KG417600, Pavir.2NG287600, Pavir.4NG045100, Pavir.8NG280200, Pavir.1KG416600, Pavir.6KG108200, Pavir.2KG061200, Pavir.2KG283300, Pavir.1NG248300, Pavir.5NG431800, Pavir.3NG130200, Pavir.7NG094400, Pavir.3NG002300, Pavir.7KG176400, Pavir.8KG175400, Pavir.6KG409000, Pavir.8KG155400, Pavir.7NG214500, Pavir.2NG076400, Pavir.J476400, Pavir.9NG687600, Pavir.7NG062700, Pavir.9NG162200, Pavir.9KG235400, Pavir.9KG547300,
Pavir.5KG561200, Pavir.5KG733500, Pavir.4KG343100, Pavir.6KG240800, Pavir.2NG435700, Pavir.7KG225500, Pavir.2NG201200, Pavir.1KG004200, Pavir.6KG283900, Pavir.9NG775800, Pavir.9KG485300, Pavir.8KG087200, Pavir.6KG247300, Pavir.J566700, Pavir.9NG059400, Pavir.1KG148900, Pavir.5KG219400, Pavir.4NG032400, Pavir.3KG454700, Pavir.5KG386900, Pavir.8NG341500, Pavir.5NG189400, Pavir.2NG599600, Pavir.3KG356100, Pavir.4KG186500,
Pavir.7KG391800, Pavir.3KG515700, Pavir.J493600, Pavir.9NG053400, Pavir.J550900, Pavir.5KG149900, Pavir.1NG428100, Pavir.9KG416900, Pavir.3KG556300, Pavir.9NG407200, Pavir.6KG299200, Pavir.4KG163600, Pavir.2NG021800, Pavir.3NG298700, Pavir.2NG647300, Pavir.5KG678200, Pavir.9NG112700, Pavir.J271500, Pavir.5KG684200, Pavir.9NG317200, Pavir.J541800, Pavir.9NG427200, Pavir.3KG145000, Pavir.5NG204500, Pavir.7KG321200,
Pavir.5KG456900, Pavir.7NG024200, Pavir.1NG076200, Pavir.4NG111800, Pavir.2KG326700, Pavir.3KG136200, Pavir.3KG093800, Pavir.1NG168600, Pavir.5KG774500, Pavir.4KG058900, Pavir.1NG458600, Pavir.5NG583900, Pavir.7KG336600, Pavir.1NG395500, Pavir.1KG414700, Pavir.2NG509100, Pavir.9KG198200, Pavir.5KG482300, Pavir.5KG002200, Pavir.9NG333000, Pavir.1NG312000, Pavir.8NG160000, Pavir.5KG006800, Pavir.9KG324100, Pavir.5NG247900

Regulon: Pavir.1KG489100 targets
